Atrazine degradation - Pantoea sp. At-9b
KEGG pathway pao00791
Organism: Pantoea sp. At-9b (Prokaryotes > Bacteria > Enterobacteria > Pantoea)
Derived from the reference map by orthology, which does not show that the pathway is active here.
Class: Metabolism > Xenobiotics biodegradation and metabolism

Reactions:
* Urea => Urea-1-carboxylate. ATP + Urea + HCO3- <=> ADP + Orthophosphate + Urea-1-carboxylate (R00774, EC 6.3.4.6). Catalysed by urea/guanidine carboxylase: Pat9b_0101, Pat9b_0598.
* Urea-1-carboxylate => CO2. Urea-1-carboxylate + H2O <=> 2 CO2 + 2 Ammonia (R00005, EC 3.5.1.54). Catalysed by allophanate hydrolase: Pat9b_0599.
* ATP + Guanidine + HCO3- <=> ADP + Orthophosphate + Carboxyguanidine (R13626, EC 6.3.4.26). Catalysed by urea/guanidine carboxylase: Pat9b_0101, Pat9b_0598.
* Carboxyguanidine + H2O <=> Urea-1-carboxylate + Ammonia (R13628, EC 3.5.1.140). Catalysed by carboxyguanidine deiminase: Pat9b_0099; carboxyguanidine deiminase: Pat9b_0100.
